Cell cycle organisation > mitosis and meiosis > metaphase to anaphase transition > Anaphase-Promoting Complex/Cyclosome (APC/C)-dependent ubiquitination > APC/C E3 ubiquitin protein ligase complex > arc lamp subcomplex
Fragaria vesca, MapMan bin assignment (PLAZA 5.0)

Identifier: 13.3.3.1.1.2
Parent bin: Cell cycle organisation > mitosis and meiosis > metaphase to anaphase transition > Anaphase-Promoting Complex/Cyclosome (APC/C)-dependent ubiquitination > APC/C E3 ubiquitin protein ligase complex
Child terms with annotated genes: Cell cycle organisation > mitosis and meiosis > metaphase to anaphase transition > Anaphase-Promoting Complex/Cyclosome (APC/C)-dependent ubiquitination > APC/C E3 ubiquitin protein ligase complex > arc lamp subcomplex > component APC3 (1); Cell cycle organisation > mitosis and meiosis > metaphase to anaphase transition > Anaphase-Promoting Complex/Cyclosome (APC/C)-dependent ubiquitination > APC/C E3 ubiquitin protein ligase complex > arc lamp subcomplex > component APC6 (1); Cell cycle organisation > mitosis and meiosis > metaphase to anaphase transition > Anaphase-Promoting Complex/Cyclosome (APC/C)-dependent ubiquitination > APC/C E3 ubiquitin protein ligase complex > arc lamp subcomplex > component APC7 (1); Cell cycle organisation > mitosis and meiosis > metaphase to anaphase transition > Anaphase-Promoting Complex/Cyclosome (APC/C)-dependent ubiquitination > APC/C E3 ubiquitin protein ligase complex > arc lamp subcomplex > component APC8 (1)

Cell cycle organisation > mitosis and meiosis > metaphase to anaphase transition > Anaphase-Promoting Complex/Cyclosome (APC/C)-dependent ubiquitination > APC/C E3 ubiquitin protein ligase complex > arc lamp subcomplex > component APC3 (1):
FvH4_1g05910

Cell cycle organisation > mitosis and meiosis > metaphase to anaphase transition > Anaphase-Promoting Complex/Cyclosome (APC/C)-dependent ubiquitination > APC/C E3 ubiquitin protein ligase complex > arc lamp subcomplex > component APC6 (1):
- FvH4_3g18210

Cell cycle organisation > mitosis and meiosis > metaphase to anaphase transition > Anaphase-Promoting Complex/Cyclosome (APC/C)-dependent ubiquitination > APC/C E3 ubiquitin protein ligase complex > arc lamp subcomplex > component APC7 (1):
- FvH4_4g17530

Cell cycle organisation > mitosis and meiosis > metaphase to anaphase transition > Anaphase-Promoting Complex/Cyclosome (APC/C)-dependent ubiquitination > APC/C E3 ubiquitin protein ligase complex > arc lamp subcomplex > component APC8 (1):
FvH4_5g16310
